A KEGG organism pathway
Organism: Natrialba magadii (Prokaryotes > Archaea > Methanobacteriota > Natrialba)
Derived from the reference map by orthology, which does not show that the pathway is active here.

Reaction sequence 1 (genes listed for only part of it):
Step 1: L-Arginine => Agmatine. L-Arginine <=> Agmatine + CO2 (R00566, EC 4.1.1.19). Catalysed by arginine decarboxylase: pdaD (Nmag_1363).
Step 2: Agmatine => Putrescine. Agmatine + H2O <=> Putrescine + Urea (R01157, EC 3.5.3.11). Catalysed by agmatinase: speB3 (Nmag_1206), speB1 (Nmag_1784), speB2 (Nmag_3869).
Step 3: New starting compound: S-Adenosyl-L-methionine => S-Adenosylmethioninamine. Reaction R00178. No gene is listed for this step.
Step 4: S-Adenosylmethioninamine + Putrescine => Spermidine. Reaction R01920. No gene is listed for this step.

Reaction sequence 2 (genes listed for only part of it):
Step 1: Putrescine => N-Acetylputrescine. Reaction R01156. No gene is listed for this step.
Step 2: N-Acetylputrescine => N4-Acetylaminobutanal. N-Acetylputrescine + H2O + Oxygen <=> N4-Acetylaminobutanal + Ammonia + Hydrogen peroxide (R04025, EC 1.4.3.4). Catalysed by monoamine oxidase: Nmag_2893.
Step 3: N4-Acetylaminobutanal => 4-Acetamidobutanoate. N4-Acetylaminobutanal + NAD+ + H2O <=> 4-Acetamidobutanoate + NADH + H+ (R05050, EC 1.2.1.3). Catalysed by aldehyde dehydrogenase (NAD+): Nmag_0807, Nmag_2155, Nmag_2331, Nmag_2465, Nmag_2918, Nmag_3838, Nmag_4055.
Step 4: 4-Acetamidobutanoate => 4-Aminobutanoate. Reaction R01987. No gene is listed for this step.

Further reactions:
L-Proline => (S)-1-Pyrroline-5-carboxylate. L-Proline + Quinone <=> (S)-1-Pyrroline-5-carboxylate + Hydroquinone (R01253, EC 1.5.5.2). Catalysed by proline dehydrogenase: fadM1 (Nmag_0949), fadM2 (Nmag_4054).
L-Arginine => L-Ornithine. L-Arginine + H2O <=> L-Ornithine + Urea (R00551, EC 3.5.3.1). Catalysed by arginase: rocF (Nmag_0809).
4-Guanidinobutanamide => 4-Guanidinobutanoate. 4-Guanidinobutanamide + H2O <=> 4-Guanidinobutanoate + Ammonia (R03180, EC 3.5.1.4). Catalysed by amidase: Nmag_0670, Nmag_0671, Nmag_1205, Nmag_2843, Nmag_3866.
4-Aminobutyraldehyde => 4-Aminobutanoate. 4-Aminobutyraldehyde + NADP+ + H2O <=> 4-Aminobutanoate + NADPH + H+ (R01986, EC 1.2.1.3). Catalysed by aldehyde dehydrogenase (NAD+): Nmag_0807, Nmag_2155, Nmag_2331, Nmag_2465, Nmag_2918, Nmag_3838, Nmag_4055.
4-Aminobutyraldehyde => 4-Aminobutanoate. 4-Aminobutyraldehyde + NAD+ + H2O <=> 4-Aminobutanoate + NADH + H+ (R02549, EC 1.2.1.3). Catalysed by aldehyde dehydrogenase (NAD+): Nmag_0807, Nmag_2155, Nmag_2331, Nmag_2465, Nmag_2918, Nmag_3838, Nmag_4055.
Creatinine <=> Creatine. Creatinine + H2O <=> Creatine (R01884, EC 3.5.2.10). Catalysed by creatinine amidohydrolase: cre1 (Nmag_2244), cre3 (Nmag_2624), cre2 (Nmag_3103).
Creatinine => N-Methylhydantoin. Creatinine + H2O <=> N-Methylhydantoin + Ammonia (R02922, EC 3.5.4.21). Catalysed by cytosine/creatinine deaminase: Nmag_0098.
N-Methylhydantoin <=> N-Carbamoylsarcosine. ATP + N-Methylhydantoin + 2 H2O <=> ADP + Orthophosphate + N-Carbamoylsarcosine (R03187, EC 3.5.2.14). Catalysed by N-methylhydantoinase A: hyuA1 (Nmag_1577), hyuA2 (Nmag_3957); N-methylhydantoinase B: hyuB1 (Nmag_1578), hyuB2 (Nmag_3956).
L-erythro-4-Hydroxyglutamate => (4R)-4-Hydroxy-2-oxoglutarate. L-erythro-4-Hydroxyglutamate + 2-Oxoglutarate <=> (4R)-4-Hydroxy-2-oxoglutarate + L-Glutamate (R05052, EC 2.6.1.1). Catalysed by aspartate aminotransferase: aspC2 (Nmag_0545), aspC3 (Nmag_3263).

Other genes on the map:
Nmag_1005: TIGR00300 family protein [K28013; EC 4.3.1.12]

The pathway described above: Arginine and proline metabolism - Natrialba magadii
KEGG pathway nmg00330
Class: Metabolism > Amino acid metabolism
